Organism: Nitrosospira lacus. Proteins placed by automatic annotation (unreviewed entries).

Sub-pathway: malonyl-CoA from acetyl-CoA
Step 1 of 1: biotin carboxylase (EC 6.3.4.14). Genes: EBAPG3_002685 (A0A1W6SLU6)
  N(6)-biotinyl-L-lysyl-[protein] + hydrogencarbonate + ATP = N(6)-carboxybiotinyl-L-lysyl-[protein] + ADP + phosphate + H(+) [RHEA:13501]
Step 1 of 1: acetyl-CoA carboxytransferase (EC 2.1.3.15). Genes: accD (EBAPG3_007180, A0A1W6SP19), accA (EBAPG3_011855, A0A1W6SRF9)
  N(6)-carboxybiotinyl-L-lysyl-[protein] + acetyl-CoA = N(6)-biotinyl-L-lysyl-[protein] + malonyl-CoA [RHEA:54728]

Pathway: malonyl-CoA biosynthesis (lipid metabolism) in Nitrosospira lacus.
